Lipid IV(A) biosynthesis in Dialister hominis

Class: Glycolipid biosynthesis. Proteins placed by automatic annotation (unreviewed entries).

Sub-pathway: lipid IV(A) from (3R)-3-hydroxytetradecanoyl-[acyl-carrier-protein] and UDP-N-acetyl-alpha-D-glucosamine
Step 2 of 6: UDP-3-O-acyl-N-acetylglucosamine deacetylase (EC 3.5.1.108). Genes: lpxC (Dia5BBH33_16960, A0A8D5A3H2)
  a UDP-3-O-[(3R)-3-hydroxyacyl]-N-acetyl-alpha-D-glucosamine + H2O = a UDP-3-O-[(3R)-3-hydroxyacyl]-alpha-D-glucosamine + acetate [RHEA:67816]
Step 6 of 6: tetraacyldisaccharide 4'-kinase (EC 2.7.1.130). Genes: lpxK (Dia5BBH33_02590, A0A8D5A3T4)
  a lipid A disaccharide + ATP = a lipid IVA + ADP + H(+) [RHEA:67840]
